Threonine biosynthesis from homoserine

Organism: Chlamydomonas reinhardtii
Source: Plant Reactome R-CRE-1119262; GO: L-threonine biosynthetic process (GO:0009088)

Inferred computationally, by protein orthology, from the curated rice pathway; names of forms and residue numbers follow that pathway's proteins.

Part of: Amino acid biosynthesis

Steps in order:

Step 1. homoserine kinase
homoserine + ATP -> O-phospho-L-homoserine + ADP
Takes place in: plastid stroma
Catalysed by: Homologues of GHMP kinases ATP-binding protein (LOC_OS02G58510.1) [cytosol], homoserine kinase activity (EC 2.7.1.39)
Where:
  homoserine = L-homoserine
  Homologues of GHMP kinases ATP-binding protein (LOC_OS02G58510.1) = any of CHLRE_02g082200v5, CHLRE_02g082250v5
Follows, from another pathway: homoserine dehydrogenase (in Homoserine biosynthesis)
Followed by: step 2

Step 2. threonine synthase
O-phospho-L-homoserine + H2O -> Pi + L-Thr
Takes place in: cytosol
Catalysed by: CHLRE_10g451900v5, threonine synthase activity (EC 4.2.3.1)
Where:
  L-Thr = L-threonine zwitterion

Genes (3): CHLRE_02g082200v5, CHLRE_02g082250v5, CHLRE_10g451900v5